Alanine, aspartate and glutamate metabolism - Oceaniferula spumae
KEGG pathway osu00250
Organism: Oceaniferula spumae (Prokaryotes > Bacteria > Verrucomicrobiota > Oceaniferula)
Derived from the reference map by orthology, which does not show that the pathway is active here.
Class: Metabolism > Amino acid metabolism

GABA (gamma-Aminobutyrate) shunt (module M00027, partly present)
1) L-Glutamate => 4-Aminobutanoate. Reaction R00261. No gene is listed for this step.
2) 4-Aminobutanoate <=> Succinate semialdehyde. 4-Aminobutanoate + 2-Oxoglutarate <=> Succinate semialdehyde + L-Glutamate (R01648, EC 2.6.1.19). Catalysed by 4-aminobutyrate aminotransferase / (S)-3-amino-2-methylpropionate transaminase / 5-aminovalerate transaminase: NT6N_10110.
3) Succinate semialdehyde => Succinate. Succinate semialdehyde + NAD+ + H2O <=> Succinate + NADH + H+ (R00713, EC 1.2.1.16). Catalysed by succinate-semialdehyde dehydrogenase / glutarate-semialdehyde dehydrogenase: gabD (NT6N_26200). Alternatively: Succinate semialdehyde + NADP+ + H2O <=> Succinate + NADPH + H+ (R00714, EC 1.2.1.16, 1.2.1.79). Catalysed by succinate-semialdehyde dehydrogenase / glutarate-semialdehyde dehydrogenase: gabD.

Further reactions
- L-Glutamate <=> Ammonia + 2-Oxoglutarate. L-Glutamate + NAD+ + H2O <=> 2-Oxoglutarate + Ammonia + NADH + H+ (R00243, EC 1.4.1.3). Catalysed by glutamate dehydrogenase (NAD(P)+): NT6N_25170.
- L-Glutamate <=> Ammonia + 2-Oxoglutarate. L-Glutamate + NADP+ + H2O <=> 2-Oxoglutarate + Ammonia + NADPH + H+ (R00248, EC 1.4.1.3, 1.4.1.4). Catalysed by glutamate dehydrogenase (NAD(P)+): NT6N_25170; glutamate dehydrogenase (NADP+): gdhA (NT6N_22740).
- L-Glutamate => L-Glutamine. ATP + L-Glutamate + Ammonia <=> ADP + Orthophosphate + L-Glutamine (R00253, EC 6.3.1.2). Catalysed by glutamine synthetase: NT6N_02410.
- L-Glutamine => Ammonia + L-Glutamate. L-Glutamine + H2O <=> L-Glutamate + Ammonia (R00256, EC 6.3.5.5). Catalysed by carbamoyl-phosphate synthase large subunit: NT6N_23490; carbamoyl-phosphate synthase small subunit: carA (NT6N_37430).
- L-Glutamine => Carbamoyl phosphate. 2 ATP + L-Glutamine + HCO3- + H2O <=> 2 ADP + Orthophosphate + L-Glutamate + Carbamoyl phosphate (R00575, EC 6.3.5.5). Catalysed by carbamoyl-phosphate synthase large subunit: NT6N_23490; carbamoyl-phosphate synthase small subunit: carA.
- L-Glutamine => D-Glucosamine 6-phosphate. L-Glutamine + D-Fructose 6-phosphate <=> L-Glutamate + D-Glucosamine 6-phosphate (R00768, EC 2.6.1.16). Catalysed by glutamine---fructose-6-phosphate transaminase (isomerizing): glmS (NT6N_20090).
- L-Glutamine => 5-Phosphoribosylamine. 5-Phosphoribosylamine + Diphosphate + L-Glutamate <=> L-Glutamine + 5-Phospho-alpha-D-ribose 1-diphosphate + H2O (R01072, EC 2.4.2.14). Catalysed by amidophosphoribosyltransferase: purF (NT6N_16690).
- (S)-1-Pyrroline-5-carboxylate <=> L-Glutamate. (S)-1-Pyrroline-5-carboxylate + NAD+ + 2 H2O <=> L-Glutamate + NADH + H+ (R00707, EC 1.2.1.88). Catalysed by RHH-type transcriptional regulator, proline utilization regulon repressor / proline dehydrogenase / delta 1-pyrroline-5-carboxylate dehydrogenase: putA (NT6N_36240).
- (S)-1-Pyrroline-5-carboxylate <=> L-Glutamate. (S)-1-Pyrroline-5-carboxylate + NADP+ + 2 H2O <=> L-Glutamate + NADPH + H+ (R00708, EC 1.2.1.88). Catalysed by RHH-type transcriptional regulator, proline utilization regulon repressor / proline dehydrogenase / delta 1-pyrroline-5-carboxylate dehydrogenase: putA.
- Pyruvate => L-Alanine. L-Alanine + NAD+ + H2O <=> Pyruvate + Ammonia + NADH + H+ (R00396, EC 1.4.1.1). Catalysed by alanine dehydrogenase: NT6N_00960.
- L-Aspartate <=> Oxaloacetate. L-Aspartate + 2-Oxoglutarate <=> Oxaloacetate + L-Glutamate (R00355, EC 2.6.1.1). Catalysed by aspartate aminotransferase: aspC (NT6N_27070).
- L-Aspartate => Oxaloacetate. L-Aspartate + H2O + Oxygen <=> Oxaloacetate + Ammonia + Hydrogen peroxide (R00357, EC 1.4.3.16). Catalysed by L-aspartate oxidase: nadB (NT6N_34240).
- L-Asparagine => L-Aspartate. L-Asparagine + H2O <=> L-Aspartate + Ammonia (R00485, EC 3.5.1.1). Catalysed by L-asparaginase: aspG (NT6N_22890).
- L-Aspartate <=> L-Asparagine. ATP + L-Aspartate + L-Glutamine + H2O <=> AMP + Diphosphate + L-Asparagine + L-Glutamate (R00578, EC 6.3.5.4). Catalysed by asparagine synthase (glutamine-hydrolysing): asnB (NT6N_19400).
- L-Aspartate => N6-(1,2-Dicarboxyethyl)-AMP. GTP + IMP + L-Aspartate <=> GDP + Orthophosphate + N6-(1,2-Dicarboxyethyl)-AMP (R01135, EC 6.3.4.4). Catalysed by adenylosuccinate synthase: purA (NT6N_37420).
- N6-(1,2-Dicarboxyethyl)-AMP => Fumarate. N6-(1,2-Dicarboxyethyl)-AMP <=> Fumarate + AMP (R01083, EC 4.3.2.2). Catalysed by adenylosuccinate lyase: NT6N_39360.
- L-Aspartate => N-Carbamoyl-L-aspartate. Carbamoyl phosphate + L-Aspartate <=> Orthophosphate + N-Carbamoyl-L-aspartate (R01397, EC 2.1.3.2). Catalysed by aspartate carbamoyltransferase catalytic subunit: pyrB_1 (NT6N_02570), pyrB_2 (NT6N_19410).
- L-Aspartate => N-(L-Arginino)succinate. ATP + L-Citrulline + L-Aspartate <=> AMP + Diphosphate + N-(L-Arginino)succinate (R01954, EC 6.3.4.5). Catalysed by argininosuccinate synthase: argG (NT6N_14140).
- N-(L-Arginino)succinate => Fumarate. N-(L-Arginino)succinate <=> Fumarate + L-Arginine (R01086, EC 4.3.2.1). Catalysed by argininosuccinate lyase: argH (NT6N_39240).
